Organism: Metarhizium anisopliae BRIP 53293. Proteins placed by automatic annotation (unreviewed entries).

Other members. Genes: H634G_01340 (A0A0D9PAW0)

Pathway: biotin biosynthesis (cofactor biosynthesis) in Metarhizium anisopliae BRIP 53293.
